L-arginine biosynthesis in Staphylococcus intermedius NCTC 11048

Class: Amino-acid biosynthesis. Proteins placed by automatic annotation (unreviewed entries).

Sub-pathway: carbamoyl phosphate from bicarbonate
Step 1 of 1: carbamoyl-phosphate synthase (glutamine-hydrolyzing) (EC 6.3.5.5). Genes: carA (NCTC11048_02062, A0A380G773)
  hydrogencarbonate + L-glutamine + 2 ATP + H2O = carbamoyl phosphate + L-glutamate + 2 ADP + phosphate + 2 H(+) [RHEA:18633]
  L-glutamine + H2O = L-glutamate + NH4(+) [RHEA:15889]
Step 1 of 1: carbamoyl-phosphate synthase (glutamine-hydrolyzing) (EC 6.3.5.5); carbamoyl-phosphate synthase (ammonia) (EC 6.3.4.16). Genes: carB (NCTC11048_02061, A0A380G9M3)
  hydrogencarbonate + L-glutamine + 2 ATP + H2O = carbamoyl phosphate + L-glutamate + 2 ADP + phosphate + 2 H(+) [RHEA:18633]
  hydrogencarbonate + NH4(+) + 2 ATP = carbamoyl phosphate + 2 ADP + phosphate + 2 H(+) [RHEA:18029]

Sub-pathway: L-arginine from L-ornithine and carbamoyl phosphate
Step 2 of 3: argininosuccinate synthase (EC 6.3.4.5). Genes: argG (NCTC11048_02443, A0A380G8F4)
  L-citrulline + L-aspartate + ATP = 2-(N(omega)-L-arginino)succinate + AMP + diphosphate + H(+) [RHEA:10932]
Step 3 of 3: argininosuccinate lyase (EC 4.3.2.1). Genes: argH (NCTC11048_02444, A0A380GAA7)
  2-(N(omega)-L-arginino)succinate = fumarate + L-arginine [RHEA:24020]

Not placed at a step:
Other members. Genes: argR (NCTC11048_01746, A0A380G6D1)
